Hydrogen sulfide biosynthesis in Salegentibacter mishustinae

Class: Sulfur metabolism. Proteins placed by automatic annotation (unreviewed entries).

Sub-pathway: sulfite from sulfate
Step 2 of 3: adenylyl-sulfate kinase (EC 2.7.1.25). Genes: cysC (APR42_04300, A0A0Q9Z888)
  adenosine 5'-phosphosulfate + ATP = 3'-phosphoadenylyl sulfate + ADP + H(+) [RHEA:24152]
